Peptidyl-diphthamide biosynthesis in Fonsecaea monophora

Class: Protein modification. Proteins placed by automatic annotation (unreviewed entries).

Member: 2-(3-amino-3-carboxypropyl)histidine synthase (EC 2.5.1.108). Genes: AYO21_06784 (A0A177F3Z8)
  L-histidyl-[translation elongation factor 2] + S-adenosyl-L-methionine = 2-[(3S)-amino-3-carboxypropyl]-L-histidyl-[translation elongation factor 2] + S-methyl-5'-thioadenosine + H(+) [RHEA:36783]
Member: diphthine methyl ester synthase (EC 2.1.1.314). Genes: AYO21_05986 (A0A177F7P8)
  2-[(3S)-amino-3-carboxypropyl]-L-histidyl-[translation elongation factor 2] + 4 S-adenosyl-L-methionine = diphthine methyl ester-[translation elongation factor 2] + 4 S-adenosyl-L-homocysteine + 3 H(+) [RHEA:42652]
Member. Genes: AYO21_05767 (A0A177F8I3)
  [3Fe-4S](1+)-[protein] + Fe(2+)-[Dph3] = [3Fe-4S](0)-[protein] + Fe(3+)-[Dph3] [RHEA:71235]
  2 [3Fe-4S](0)-[protein] + 2 Fe(2+)-[Dph3] + NADH = 2 [4Fe-4S](1+)-[protein] + 2 [Dph3] + NAD(+) + H(+) [RHEA:71239]
Other members. Genes: AYO21_00042 (A0A177FME0), AYO21_00024 (A0A177FP76)
